A KEGG organism pathway
Organism: Puccinia striiformis f. sp. tritici (wheat yellow rust fungus) (Eukaryotes > Fungi > Basidiomycetes > Pucciniomycetes)
The steps and any description are KEGG's general ones. This genome's genes are matched to them by orthology.

## Reaction sequence 1
1. GDP-mannose => GDP-4-dehydro-6-deoxy-D-mannose. GDP-mannose <=> GDP-4-dehydro-6-deoxy-D-mannose + H2O (R00888, EC 4.2.1.47). Catalysed by GDPmannose 4,6-dehydratase: Pst134EA_007253.
2. GDP-4-dehydro-6-deoxy-D-mannose => GDP-L-fucose. GDP-L-fucose + NADP+ <=> GDP-4-dehydro-6-deoxy-D-mannose + NADPH + H+ (R05692, EC 1.1.1.271). Catalysed by GDP-L-fucose synthase: Pst134EA_011644.

## Further reactions
* UDP-glucose => UDP-glucuronate. UDP-glucose + H2O + 2 NAD+ <=> UDP-glucuronate + 2 NADH + 2 H+ (R00286, EC 1.1.1.22). Catalysed by UDPglucose 6-dehydrogenase: Pst134EA_023226.
* D-Mannose 1-phosphate <=> GDP-mannose. GTP + D-Mannose 1-phosphate <=> Diphosphate + GDP-mannose (R00885, EC 2.7.7.13). Catalysed by mannose-1-phosphate guanylyltransferase: Pst134EA_000379, Pst134EA_027081.
* Ferricytochrome b5 => Ferrocytochrome b5. NADH + 2 Ferricytochrome b5 <=> NAD+ + 2 Ferrocytochrome b5 + H+ (R00100, EC 1.6.2.2). Catalysed by cytochrome-b5 reductase: Pst134EA_022651, Pst134EA_023229, Pst134EA_030570, Pst134EA_031380, Pst134EA_032113.
* D-Glucose 1-phosphate <=> UDP-glucose. UTP + D-Glucose 1-phosphate <=> Diphosphate + UDP-glucose (R00289, EC 2.7.7.9). Catalysed by UTP--glucose-1-phosphate uridylyltransferase: Pst134EA_011062.
* N-Acetyl-alpha-D-glucosamine 1-phosphate => UDP-N-acetyl-alpha-D-glucosamine. UTP + N-Acetyl-alpha-D-glucosamine 1-phosphate <=> Diphosphate + UDP-N-acetyl-alpha-D-glucosamine (R00416, EC 2.7.7.23). Catalysed by UDP-N-acetylglucosamine/UDP-N-acetylgalactosamine diphosphorylase: Pst134EA_015434.

This pathway is O-Antigen nucleotide sugar biosynthesis - Puccinia striiformis f. sp. tritici (wheat yellow rust fungus).
KEGG pathway pstr00541
Class: Metabolism > Glycan biosynthesis and metabolism

## Modules complete in this genome
* GDP-L-Fuc biosynthesis, GDP-Man => GDP-L-Fuc (M01016)
